EMBL GEMs Spiroplasma litorale TN 1, a genome-scale metabolic model of Spiroplasma litorale TN 1: subsystems with one or two reactions
The model file names no subsystems; reactions are grouped by the subsystem or pathway that their identifiers have in BiGG, VMH, KEGG or MetaCyc, so a group may be only a fragment of its pathway.

Tyrosine metabolism
- H+ + 5-Carboxy-2-oxohept-3-enedioate → CO2 + 2-Hydroxyhepta-2-4-dienedioate in the cytosol. 5 carboxy 2 oxohept 3 enedioate decarboxylation, no gene assigned.
- H2O + 2-Oxohept-3-ene-1,7-dioate → 2,4-Dihydroxyhept-2-enedioate in the cytosol. 2-oxo-hept-3-ene-1,7-dioate hydratase (EC 4.2.1.-), encoded by WP_075058324.1.

Galactose metabolism
- H2O + Lactose-6-phosphate → D-Glucose + D-Galactose 6-phosphate in the cytosol. 6-phospho-beta-galactosidase, encoded by WP_075058407.1.
- D-Galactose 6-phosphate ⇌ D-Tagatose 6-phosphate in the cytosol. Galactose-6-phosphate isomerase, encoded by WP_075058409.1 and WP_075058410.1.

Nucleotides
- DAMP + DATP ⇌ 2 DADP in the cytosol. Adenylate kinase (d form), encoded by WP_075058674.1.
- CMP + CTP ⇌ 2 CDP in the cytosol. Adenylate kinase, no gene assigned.

Purine metabolism (De novo)
- 5-amino-1-(5-phospho-D-ribosyl)imidazole + ATP + CO2 + H2O → 5-amino-1-(5-phospho-D-ribosyl)imidazole-4-carboxylate + ADP + 2 H+ + Phosphate in the cytosol. Phosphoribosylaminoimidazole carboxylase  ATP dependent, encoded by WP_075058663.1 and WP_075058664.1.

Ubiquinone Biosynthesis
- 2-Demethylmenaquinone 8 + S-Adenosyl-L-methionine + H+ → S-Adenosyl-L-homocysteine + Menaquinol 8 in the cytosol. S-adenosylmethione:2-demthylmenaquinone methyltransferase (menaquinone 8), no gene assigned.

Glycine, serine and threonine metabolism
- Betaine aldehyde + H2O + Nicotinamide adenine dinucleotide → Glycine betaine + 2 H+ + Nicotinamide adenine dinucleotide - reduced in the cytosol. Betaine-aldehyde dehydrogenase (EC 1.2.1.8), encoded by WP_075057990.1.

Alternate Carbon and Nitrogen source, Amines and Polyamines Metabolism
- Betaine aldehyde + H2O + Nicotinamide adenine dinucleotide phosphate → Glycine betaine + 2 H+ + Nicotinamide adenine dinucleotide phosphate - reduced in the cytosol. Betaine-aldehyde dehydrogenase (EC 1.2.1.8), encoded by WP_075057990.1.
- H2O + Choline sulfate → Choline + H+ + Sulfate in the cytosol. CHOLINE-SULFATASE-RXN (EC 3.1.6.6), no gene assigned.

Glycerolipid Synthesis
- H2O + CDP-Diacylglycerol Hp specific → CMP + 2 H+ + Phosphatidic acid Hp specific in the cytosol. CDAPPA HP (EC 3.6.1.26), no gene assigned.
- CTP + H+ + Phosphatidic acid Hp specific ⇌ Diphosphate + CDP-Diacylglycerol Hp specific in the cytosol. DASYN HP (EC 2.7.7.41), encoded by WP_075058028.1.

Other Amino Acid Metabolism
- Choline + Nicotinamide adenine dinucleotide → Betaine aldehyde + H+ + Nicotinamide adenine dinucleotide - reduced in the cytosol. Choline dehydrogenase (EC 1.1.1.1), no gene assigned.

Transport, ABC system
- ATP [cytosol] + H2O [cytosol] + Choline sulfate [periplasm] → ADP [cytosol] + H+ [cytosol] + Phosphate [cytosol] + Choline sulfate [cytosol]. Choline sulfate ABC transporter, no gene assigned.

Folate biosynthesis
- Dihydroneopterin → Glycolaldehyde + 2 Amino 4 hydroxy 6 hydroxymethyl 7 8 dihydropteridine in the cytosol. Dihydroneopterin aldolase, no gene assigned.
- 4-Aminobenzoate + 2 Amino 4 hydroxy 6 hydroxymethyl 7 8 dihydropteridine → Dihydropteroate + H2O in the cytosol. Dihydropteroate synthase, no gene assigned.

Tetrahydrobiopterin
- H+ + Nicotinamide adenine dinucleotide - reduced + 6,7-Dihydrobiopterin → Nicotinamide adenine dinucleotide + Tetrahydrobiopterin in the cytosol. 6,7-dihydropteridine reductase (EC 1.5.1.34), no gene assigned.

Fructose and mannose metabolism
- D-Fructose 1-phosphate ⇌ Dihydroxyacetone phosphate + D-Glyceraldehyde in the cytosol. D Fructose 1 phosphate D glyceraldehyde 3 phosphate lyase (EC 4.1.2.13), encoded by WP_075058363.1 or WP_075058757.1.

Starch and sucrose metabolism
- H2O + Alpha,alpha'-Trehalose 6-phosphate → D-Fructose + D-Glucose 6-phosphate in the cytosol. Beta-fructofuranosidase, no gene assigned.

Glutamate metabolism
- ATP + L-Glutamate + Ammonium → ADP + L-Glutamine + H+ + Phosphate in the cytosol. Glutamine synthetase (EC 6.3.1.2), encoded by WP_075058461.1.

Putative Transporters
- 4-Aminobutanoate [cytosol] + L-Glutamate [extracellular space] ⇌ L-Glutamate [cytosol] + 4-Aminobutanoate [extracellular space]. 4-aminobutyrate/glutamate antiport, encoded by WP_075058240.1.

Central Metabolism
- Butanoyl-CoA ⇌ Isobutyryl-CoA in the cytosol. Isobutyryl-CoA mutase (EC 5.4.99.13), no gene assigned.

Methylglyoxal Metabolism
- Dihydroxyacetone phosphate → Methylglyoxal + Phosphate in the cytosol. Methylglyoxal synthase (EC 4.2.3.3), spontaneous (no gene).
- H+ + Methylglyoxal + Nicotinamide adenine dinucleotide phosphate - reduced → L-Lactaldehyde + Nicotinamide adenine dinucleotide phosphate in the cytosol. L-Lactaldehyde:NADP+ 1-oxidoreductase (EC 1.2.1.49), no gene assigned.

Amino Acid Metabolism
- LL-2,6-Diaminoheptanedioate + 2-Oxoglutarate → L-Glutamate + H+ + H2O + 2,3,4,5-Tetrahydrodipicolinate in the cytosol. LL-diaminopimelate aminotransferase (EC 2.6.1.83), no gene assigned.

NAD Metabolism
- ATP + Deamino-NAD+ + L-Glutamine + H2O → AMP + L-Glutamate + H+ + Nicotinamide adenine dinucleotide + Diphosphate in the cytosol. Nicotinate-mononucleotide adenylyltransferase (EC 6.3.5.1), encoded by WP_083433374.1.

Nicotinate and nicotinamide metabolism
- H+ + Nicotinate + 5-Phospho-alpha-D-ribose 1-diphosphate → Nicotinate D-ribonucleotide + Diphosphate in the cytosol. NAPRTase (EC 2.4.2.11), encoded by WP_075057909.1.

Purine metabolism
- ATP + IDP → ADP + ITP in the cytosol. Nucleoside diphosphate kinase  ATPIDP (EC 2.7.4.6), no gene assigned.

Biomass and maintenance functions
- ATP + H2O → ADP + H+ + Phosphate in the cytosol. Nucleoside-triphosphatase (ATP) (EC 3.6.4.9), encoded by WP_075057782.1 or WP_075057945.1 or WP_075058103.1 or WP_075058485.1.
- ATP + H2O → ADP + H+ + Phosphate in the cytosol. ATP maintenance requirement (EC 3.6.1.15, 3.6.1.3, 3.6.1.5), spontaneous (no gene).

Sulfur metabolism
- H2O + 3'-Phosphoadenylyl sulfate → 2 H+ + Adenosine 3',5'-bisphosphate + Sulfate in the cytosol. PAPSSH (EC 3.6.2.2), no gene assigned.

TCA cycle
- ATP + Bicarbonate + Pyruvate → ADP + H+ + Oxaloacetate + Phosphate in the cytosol. Pyruvate carboxylase (EC 6.4.1.1), no gene assigned.
- Nicotinamide adenine dinucleotide + Dihydrolipoamide → H+ + Nicotinamide adenine dinucleotide - reduced + Lipoamide in the cytosol. Pyruvate dehydrogenase (dihydrolipoamide dehydrogenase) reversible (EC 1.8.1.4), encoded by WP_075058185.1.

Gluconeogenesis
- H+ + Pyruvate + Lipoamide → CO2 + S-Acetyldihydrolipoamide in the cytosol. Pyruvate dehydrogenase (lipoamide) (EC 1.2.4.1), no gene assigned.
- Coenzyme A + S-Acetyldihydrolipoamide ⇌ Acetyl-CoA + Dihydrolipoamide in the cytosol. Pyruvate dehydrogenase (dihydrolipoamide) reversible (EC 2.3.1.12), no gene assigned.

Homogentisate Pathway
- O2 + L-Phenylalanine + Tetrahydrobiopterin → H2O + L-Tyrosine + 6,7-Dihydrobiopterin in the cytosol. L-Phenylalanine,tetrahydrobiopterin:oxygen oxidoreductase (4-hydroxylating) Phenylalanine, tyrosine and tryptophan biosynthesis EC:1.14.16.1, no gene assigned.

Anaplerotic Reactions
- H2O + Diphosphate → H+ + 2 Phosphate in the cytosol. Inorganic diphosphatase (EC 3.6.1.1), encoded by WP_075058545.1.

Propanoate metabolism
- ATP + Bicarbonate + Propanoyl-CoA → ADP + H+ + (S)-Methylmalonyl-CoA + Phosphate in the cytosol. Propionyl-CoA carboxylase (EC 6.4.1.3), no gene assigned.

Respiration
- ATP + Diphosphate → ADP + Inorganic triphosphate in the cytosol. Polyphosphate kinase, no gene assigned.

Nucleotides and nucleic acids
- ATP + 2-(Formamido)-N1-(5-phospho-D-ribosyl)acetamidine → ADP + 5-amino-1-(5-phospho-D-ribosyl)imidazole + H+ + Phosphate in the cytosol. Phosphoribosylaminoimidazole synthetase (EC 6.3.3.1), encoded by WP_075058659.1.

Histidine metabolism
- ATP + Alpha-D-Ribose 5-phosphate ⇌ AMP + H+ + 5-Phospho-alpha-D-ribose 1-diphosphate in the cytosol. Phosphoribosylpyrophosphate synthetase (EC 2.7.6.1), encoded by WP_075058782.1.

Vitamin B6 metabolism
- O2 + Pyridoxine → Hydrogen peroxide + Pyridoxal in the cytosol. Pyridoxine oxidase (EC 1.4.3.5), no gene assigned.

ATP-driven transport
- ATP [cytosol] + H2O [cytosol] + Raffinose [extracellular space] → ADP [cytosol] + H+ [cytosol] + Phosphate [cytosol] + Raffinose [cytosol]. Raffinose transport via ABC system (import), no gene assigned.

Raffinose Metabolism
- H2O + Raffinose → D-Fructose + Melibiose in the cytosol. Raffinose hydrolyzing enzyme (EC 3.2.1.26), encoded by WP_075058173.1 or WP_075058274.1.

PEP-dependent transporter
- Phosphoenolpyruvate [cytosol] + D-Sorbitol [extracellular space] → Pyruvate [cytosol] + D-Sorbitol 6-phosphate [cytosol]. D-sorbitol transport via PEP:Pyr PTS, no gene assigned.

Glycine and Serine Metabolism
- L-Serine → Ammonium + Pyruvate in the cytosol. L-serine deaminase (EC 4.3.1.19), encoded by WP_075058841.1.

Glycogen and sucrose metabolism
- H2O + Sucrose 6-phosphate → Phosphate + Sucrose in the cytosol. Sucrose-phosphate phosphatase (EC 3.1.3.24), no gene assigned.

Oxidoreduction of electron transfer metabolites
- H+ + Nicotinamide adenine dinucleotide phosphate - reduced + Succinyl-CoA ⇌ Coenzyme A + Nicotinamide adenine dinucleotide phosphate + Succinic semialdehyde in the cytosol. Succinyl-coA reductase (NADPH) (EC 1.2.1.76), no gene assigned.

Valine, leucine, and isoleucine metabolism
- L-Threonine → 2-Oxobutanoate + Ammonium in the cytosol. L-threonine deaminase (EC 4.3.1.19), encoded by WP_075058841.1.
- H2O + Nicotinamide adenine dinucleotide + L-Valine ⇌ 3-Methyl-2-oxobutanoate + H+ + Nicotinamide adenine dinucleotide - reduced + Ammonium in the cytosol. Valine dehydrogenase (EC 1.4.1.23, 1.4.1.9), no gene assigned.